AMP biosynthesis via de novo pathway in Xanthobacter versatilis

Class: Purine metabolism. Proteins placed by automatic annotation (unreviewed entries).

Sub-pathway: AMP from IMP
Step 1 of 2: adenylosuccinate synthase (EC 6.3.4.4). Genes: purA (Xaut_0037, A7IBA3)
  IMP + L-aspartate + GTP = N(6)-(1,2-dicarboxyethyl)-AMP + GDP + phosphate + 2 H(+) [RHEA:15753]
Step 2 of 2: adenylosuccinate lyase (EC 4.3.2.2). Genes: Xaut_3849 (A7IM30)
  (2S)-2-[5-amino-1-(5-phospho-beta-D-ribosyl)imidazole-4-carboxamido]succinate = 5-amino-1-(5-phospho-beta-D-ribosyl)imidazole-4-carboxamide + fumarate [RHEA:23920]
  N(6)-(1,2-dicarboxyethyl)-AMP = fumarate + AMP [RHEA:16853]
